Triglyceride metabolism

Organism: Schizosaccharomyces pombe
Source: Reactome R-SPO-8979227; GO: triglyceride metabolic process (GO:0006641)

Inferred computationally, by protein orthology, from the curated human pathway; names of forms and residue numbers follow that pathway's proteins.

Parent pathway: Metabolism of lipids
Sub-pathways:
- Triglyceride catabolism
- Triglyceride biosynthesis

References, PMID: 15337753, 19336658, 12364542

Members (sub-pathways included) (3): dga1, gut2, ned1